# Coenzyme metabolism > tetrapyrrol biosynthesis > siroheme biosynthesis

Organism: Citrus clementina
Source: MapMan bin assignment (PLAZA 5.0)

Coenzyme metabolism > tetrapyrrol biosynthesis > siroheme biosynthesis > uroporphyrinogen III methyltransferase (1):
LOC18044541

Coenzyme metabolism > tetrapyrrol biosynthesis > siroheme biosynthesis > sirohydrochlorin ferrochelatase (1):
LOC18050890

Identifier: 7.12.3
Parent bin: Coenzyme metabolism > tetrapyrrol biosynthesis
Child terms with annotated genes: Coenzyme metabolism > tetrapyrrol biosynthesis > siroheme biosynthesis > uroporphyrinogen III methyltransferase (1); Coenzyme metabolism > tetrapyrrol biosynthesis > siroheme biosynthesis > sirohydrochlorin ferrochelatase (1)
